LPS lipid A biosynthesis in Chlorobaculum limnaeum

Class: Bacterial outer membrane biogenesis. Proteins placed by automatic annotation (unreviewed entries).

Member: UDP-3-O-(3-hydroxymyristoyl)glucosamine N-acyltransferase (EC 2.3.1.191). Genes: lpxD (BIU88_03985, A0A1D8CWU2)
  a UDP-3-O-[(3R)-3-hydroxyacyl]-alpha-D-glucosamine + a (3R)-hydroxyacyl-[ACP] = a UDP-2-N,3-O-bis[(3R)-3-hydroxyacyl]-alpha-D-glucosamine + holo-[ACP] + H(+) [RHEA:53836]
